Organism: Aquabacterium soli. Proteins placed by automatic annotation (unreviewed entries).

Member: lipid IVA 3-deoxy-D-manno-octulosonic acid transferase (EC 2.4.99.12). Genes: EIP75_19375 (A0A426V754)
  lipid IVA (E. coli) + CMP-3-deoxy-beta-D-manno-octulosonate = alpha-Kdo-(2->6)-lipid IVA (E. coli) + CMP + H(+) [RHEA:28066]

Pathway: LPS core biosynthesis (bacterial outer membrane biogenesis) in Aquabacterium soli.
